EMBL GEMs Actinobacillus suis ATCC 33415: Transport, Outer Membrane Porin
Organism: Actinobacillus suis ATCC 33415
79 reactions and 4 genes.
The model file names no subsystems; reactions are grouped by the subsystem or pathway that their identifiers have in BiGG, VMH, KEGG or MetaCyc, so a group may be only a fragment of its pathway.

reaction | equation | compartment | EC | gene rule | PMID
23cAMP transport via diffusion (extracellular to periplasm) | 2',3'-Cyclic AMP [extracellular space] <-> 2',3'-Cyclic AMP [periplasm] | several | - | - | -
23cCMP transport via diffusion (extracellular to periplasm) | 2',3'-Cyclic CMP [extracellular space] <-> 2',3'-Cyclic CMP [periplasm] | several | - | - | -
23cGMP transport via diffusion (extracellular to periplasm) | 2',3'-Cyclic GMP [extracellular space] <-> 2',3'-Cyclic GMP [periplasm] | several | - | - | -
23cUMP transport via diffusion (extracellular to periplasm) | 2',3'-Cyclic UMP [extracellular space] <-> 2',3'-Cyclic UMP [periplasm] | several | - | - | -
D Glycerate 2 phosphate transport via diffusion extracellular to periplasm | D-Glycerate 2-phosphate [extracellular space] <-> D-Glycerate 2-phosphate [periplasm] | several | - | - | -
3 Phospho D glycerate transport via diffusion extracellular to periplasm | 3-Phospho-D-glycerate [extracellular space] <-> 3-Phospho-D-glycerate [periplasm] | several | - | - | -
N-acetyl-D-galactosamine 1-phosphate transport via diffusion (extracellular to periplasm) | N-Acetyl-D-galactosamine 1-phosphate [extracellular space] <-> N-Acetyl-D-galactosamine 1-phosphate [periplasm] | several | - | - | -
N-acetyl-D-glucosamine 1-phosphate transport via diffusion (extracellular to periplasm) | N-Acetyl-D-glucosamine 1-phosphate [extracellular space] <-> N-Acetyl-D-glucosamine 1-phosphate [periplasm] | several | - | - | -
Adenine transport via diffusion (extracellular to periplasm) | Adenine [extracellular space] <-> Adenine [periplasm] | several | - | - | -
AMP transport via diffusion (extracellular to periplasm) | AMP [extracellular space] <-> AMP [periplasm] | several | - | - | -
L-ascorbate transport via diffusion (extracellular to periplasm) | L-Ascorbate [extracellular space] <-> L-Ascorbate [periplasm] | several | - | - | -
L-asparagine transport via diffusion (extracellular to periplasm) | L-Asparagine [extracellular space] <-> L-Asparagine [periplasm] | several | - | - | -
Calcium (Ca+2) transport via diffusion (extracellular to periplasm) | Calcium [extracellular space] <-> Calcium [periplasm] | several | 3.6.3.8 | - | -
Chitobiose transport via diffusion (extracellular to periplasm) | N,N'-diacetylchitobiose [extracellular space] <-> N,N'-diacetylchitobiose [periplasm] | several | - | - | -
CMP transport via diffusion (extracellular to periplasm) | CMP [extracellular space] <-> CMP [periplasm] | several | - | - | -
Copper (Cu+1) transport via diffusion (extracellular to periplasm) | Cu+ [extracellular space] <-> Cu+ [periplasm] | several | - | - | -
DAMP transport via diffusion (extracellular to periplasm) | DAMP [extracellular space] <-> DAMP [periplasm] | several | - | - | -
D-arabinose transport via diffusion (extracellular to periplasm) | D Arabinose [extracellular space] <-> D Arabinose [periplasm] | several | - | WP_081541489.1 | -
Decanoate transport via diffusion (extracellular to periplasm) | Decanoate (n-C10:0) [extracellular space] <-> Decanoate (n-C10:0) [periplasm] | several | - | - | -
DCMP transport via diffusion (extracellular to periplasm) | DCMP [extracellular space] <-> DCMP [periplasm] | several | - | - | -
DGMP transport via diffusion (extracellular to periplasm) | DGMP [extracellular space] <-> DGMP [periplasm] | several | - | - | -
Deoxyguanosine transport via diffusion (extracellular to periplasm) | Deoxyguanosine [extracellular space] <-> Deoxyguanosine [periplasm] | several | - | - | -
DIMP transport via diffusion (extracellular to periplasm) | DIMP [extracellular space] <-> DIMP [periplasm] | several | - | - | -
Deoxyinosine transport via diffusion (extracellular to periplasm) | Deoxyinosine [extracellular space] <-> Deoxyinosine [periplasm] | several | - | - | -
DTMP transport via diffusion (extracellular to periplasm) | DTMP [extracellular space] <-> DTMP [periplasm] | several | - | - | -
DUMP transport via diffusion (extracellular to periplasm) | DUMP [extracellular space] <-> DUMP [periplasm] | several | - | - | -
Ethanolamine transport via diffusion (extracellular) | Ethanolamine [extracellular space] <-> Ethanolamine [periplasm] | several | - | - | -
Fructose 6-phosphate transport via diffusion (extracellular to periplasm) | D-Fructose 6-phosphate [extracellular space] <-> D-Fructose 6-phosphate [periplasm] | several | - | - | -
Formaldehyde transport via diffusion (extracellular to periplasm) | Formaldehyde [extracellular space] <-> Formaldehyde [periplasm] | several | - | - | -
Ferrioxamine B transport via diffusion extracellular to periplasm | Ferrioxamine-B [extracellular space] <-> Ferrioxamine-B [periplasm] | several | - | - | -
D-fructose transport via diffusion (extracellular to periplasm) | D-Fructose [extracellular space] <-> D-Fructose [periplasm] | several | - | - | -
D-glucose 1-phosphate transport via diffusion | D-Glucose 1-phosphate [extracellular space] <-> D-Glucose 1-phosphate [periplasm] | several | - | - | -
Glycero-3-phosphocholine transport via diffusion (extracellular to periplasm) | Sn-Glycero-3-phosphocholine [extracellular space] <-> Sn-Glycero-3-phosphocholine [periplasm] | several | - | - | -
Glycero-3-phosphoethanolamine transport via diffusion (extracellular to periplasm) | Sn-Glycero-3-phosphoethanolamine [extracellular space] <-> Sn-Glycero-3-phosphoethanolamine [periplasm] | several | - | - | -
Glycero-3-phospho-1-inositol transport via diffusion (extracellular to periplasm) | Sn-Glycero-3-phospho-1-inositol [extracellular space] <-> Sn-Glycero-3-phospho-1-inositol [periplasm] | several | - | - | -
Glycerophosphserine transport via diffusion (extracellular to periplasm) | Glycerophosphoserine [extracellular space] <-> Glycerophosphoserine [periplasm] | several | - | - | -
Glucose 6-phosphate transport via diffusion (extracellular to periplasm) | D-Glucose 6-phosphate [extracellular space] <-> D-Glucose 6-phosphate [periplasm] | several | - | - | -
D-glucosamine 6-phosphate transport via diffusion (extracellular to periplasm) | D-Glucosamine 6-phosphate [extracellular space] <-> D-Glucosamine 6-phosphate [periplasm] | several | - | - | -
Glucose transport via diffusion (extracellular to periplasm) | D-Glucose [extracellular space] <-> D-Glucose [periplasm] | several | - | ASU1_RS00695 | -
D-glucuronate 1-phosphate transport via diffusion (extracellular to periplasm) | D-Glucuronate 1-phosphate [extracellular space] <-> D-Glucuronate 1-phosphate [periplasm] | several | - | - | -
L-glutamine transport via diffusion (extracellular to periplasm) | L-Glutamine [extracellular space] <-> L-Glutamine [periplasm] | several | - | - | -
Glyceraldehyde transport via diffusion (extracellular to periplasm) | D-Glyceraldehyde [extracellular space] <-> D-Glyceraldehyde [periplasm] | several | - | - | -
GMP transport via diffusion (extracellular to periplasm) | GMP [extracellular space] <-> GMP [periplasm] | several | - | - | -
Guanosine transport via diffusion (extracellular to periplasm) | Guanosine [extracellular space] <-> Guanosine [periplasm] | several | - | - | -
H2O transport via diffusion (extracellular to periplasm) | H2O [extracellular space] <-> H2O [periplasm] | several | - | ompA or ompA (can also be spontaneous) | -
IMP transport via diffusion (extracellular to periplasm) | IMP [extracellular space] <-> IMP [periplasm] | several | - | - | -
Inositol transport via diffusion (extracellular to periplasm) | Myo-Inositol [extracellular space] <-> Myo-Inositol [periplasm] | several | - | - | -
L-alanyl-L-glutamate transport via diffusion (extracellular to periplasm) | L-alanine-L-glutamate [extracellular space] <-> L-alanine-L-glutamate [periplasm] | several | - | - | -
Mannose 6-phosphate transport via diffusion (extracellular to periplasm) | D-Mannose 6-phosphate [extracellular space] <-> D-Mannose 6-phosphate [periplasm] | several | - | - | -
Melibiose transport via diffusion (extracellular to periplasm) | Melibiose [extracellular space] <-> Melibiose [periplasm] | several | - | - | -
Magnesium (Mg+2) transport via diffusion (extracellular to periplasm) | Magnesium [extracellular space] <-> Magnesium [periplasm] | several | - | - | -
Manganese (Mn+2) transport via diffusion (extracellular to periplasm) | Mn2+ [extracellular space] <-> Mn2+ [periplasm] | several | - | - | -
Molybdate transport via diffusion (extracellular to periplasm) | Molybdate [extracellular space] <-> Molybdate [periplasm] | several | - | - | -
Nitrious oxide transport via diffusion (extracellular to periplasm) | Nitrous oxide [extracellular space] <-> Nitrous oxide [periplasm] | several | - | - | -
Ammonia transport via diffusion (extracellular to periplasm) | Ammonium [extracellular space] <-> Ammonium [periplasm] | several | - | none (spontaneous) | -
NMN transport via diffusion (extracellular to periplasm) | NMN [extracellular space] <-> NMN [periplasm] | several | - | - | -
Nitrate transport via diffusion (extracellular to periplasm) | Nitrate [extracellular space] <-> Nitrate [periplasm] | several | - | - | -
Octanoate transport via diffusion (extracellular to periplasm) | Octanoate (n-C8:0) [extracellular space] <-> Octanoate (n-C8:0) [periplasm] | several | - | - | -
Phosphoenolpyruvate transport via diffusion extracellular to periplasm | Phosphoenolpyruvate [extracellular space] <-> Phosphoenolpyruvate [periplasm] | several | - | - | -
Pantothenate transport via diffusion (extracellular to periplasm) | (R)-Pantothenate [extracellular space] <-> (R)-Pantothenate [periplasm] | several | - | - | -
Propionate transport via diffusion | Propionate (n-C3:0) [extracellular space] <-> Propionate (n-C3:0) [periplasm] | several | - | - | -
3-phenylpropionate transport via diffusion (extracellular to periplasm) | Phenylpropanoate [extracellular space] <-> Phenylpropanoate [periplasm] | several | - | - | -
L-Prolinylglycine transport via diffusion (extracellular to periplasm) | L-Prolinylglycine [extracellular space] <-> L-Prolinylglycine [periplasm] | several | - | - | -
Pyridoxamine transport via diffusion (extracellular) | Pyridoxamine [extracellular space] <-> Pyridoxamine [periplasm] | several | - | - | -
Ribose 5-phosphate transport via diffusion (extracellular to periplasm) | Alpha-D-Ribose 5-phosphate [extracellular space] <-> Alpha-D-Ribose 5-phosphate [periplasm] | several | - | - | -
Raffinose transport transport via diffusion extracellular to periplasm | Raffinose [extracellular space] <-> Raffinose [periplasm] | several | - | WP_081541489.1 | -
Succinate transport via diffusion (extracellular to periplasm) | Succinate [extracellular space] <-> Succinate [periplasm] | several | - | - | -
Tartrate transport via diffusion (extracellular to periplasm) | L-tartrate [extracellular space] <-> L-tartrate [periplasm] | several | - | - | -
Thymidine transport via diffusion (extracellular to periplasm) | Thymidine [extracellular space] <-> Thymidine [periplasm] | several | - | - | -
Thiosulfate transport via diffusion (extracellular to periplasm) | Thiosulfate [extracellular space] <-> Thiosulfate [periplasm] | several | - | - | -
UDP-N-acetyl-D-glucosamine transport via diffusion (extracellular to periplasm) | UDP-N-acetyl-D-glucosamine [extracellular space] <-> UDP-N-acetyl-D-glucosamine [periplasm] | several | - | - | -
UDP-N-acetyl-D-galactosamine transport via diffusion (extracellular to periplasm) | UDP-N-acetyl-D-galactosamine [extracellular space] <-> UDP-N-acetyl-D-galactosamine [periplasm] | several | - | - | -
UDPgalactose transport via diffusion (extracellular to periplasm) | UDPgalactose [extracellular space] <-> UDPgalactose [periplasm] | several | - | - | -
UDP-D-glucuronate transport via diffusion (extracellular to periplasm) | UDP-D-glucuronate [extracellular space] <-> UDP-D-glucuronate [periplasm] | several | - | - | -
UDPglucose transport via diffusion (extracellular to periplasm) | UDPglucose [extracellular space] <-> UDPglucose [periplasm] | several | - | - | -
Urea transport via diffusion (extracellular to periplasm) | Urea [extracellular space] <-> Urea [periplasm] | several | - | ASU1_RS09730 | -
XMP transport via diffusion (extracellular to periplasm) | Xanthosine 5'-phosphate [extracellular space] <-> Xanthosine 5'-phosphate [periplasm] | several | - | - | -
Xanthosine transport via diffusion (extracellular to periplasm) | Xanthosine [extracellular space] <-> Xanthosine [periplasm] | several | - | - | -
D-xylose transport via diffusion (extracellular to periplasm) | D-Xylose [extracellular space] <-> D-Xylose [periplasm] | several | - | - | -

Genes: WP_081541489.1, ASU1_RS00695, ompA, ASU1_RS09730